Organism: Sorghum bicolor
Source: MapMan bin assignment (PLAZA 5.0)

Genes assigned to this bin (1):
- LOC8067126 (cytochrome P450 86B1)

MapMan bin: Cell wall organisation > cutin and suberin > cuticular lipid formation > very-long-chain fatty acyl omega-hydroxylase (CYP86B)
Identifier: 21.9.1.3
Parent bin: Cell wall organisation > cutin and suberin > cuticular lipid formation
